Pentose phosphate pathway - Ligilactobacillus saerimneri
KEGG pathway lsw00030
Organism: Ligilactobacillus saerimneri (Prokaryotes > Bacteria > Bacilli > Ligilactobacillus)
Derived from the reference map by orthology, which does not show that the pathway is active here.
Class: Metabolism > Carbohydrate metabolism

## Pentose phosphate pathway (Pentose phosphate cycle) (module M00004, complete in this genome)
Step 1: beta-D-Glucose 6-phosphate => D-Glucono-1,5-lactone 6-phosphate. beta-D-Glucose 6-phosphate + NADP+ <=> D-Glucono-1,5-lactone 6-phosphate + NADPH + H+ (R02736, EC 1.1.1.363, 1.1.1.49). Catalysed by glucose-6-phosphate 1-dehydrogenase: GTO87_06255. Alternatively: beta-D-Glucose 6-phosphate + NAD+ <=> D-Glucono-1,5-lactone 6-phosphate + NADH + H+ (R10907, EC 1.1.1.363). Catalysed by glucose-6-phosphate 1-dehydrogenase: GTO87_06255.
Step 2: D-Glucono-1,5-lactone 6-phosphate => 6-Phospho-D-gluconate. D-Glucono-1,5-lactone 6-phosphate + H2O <=> 6-Phospho-D-gluconate (R02035, EC 3.1.1.31). Catalysed by 6-phosphogluconolactonase: GTO87_06355.
Step 3: 6-Phospho-D-gluconate => D-Ribulose 5-phosphate. 6-Phospho-D-gluconate + NADP+ <=> D-Ribulose 5-phosphate + CO2 + NADPH + H+ (R01528, EC 1.1.1.44). Catalysed by 6-phosphogluconate dehydrogenase: gndA (GTO87_05090). Alternatively: 6-Phospho-D-gluconate + NAD+ <=> D-Ribulose 5-phosphate + CO2 + NADH + H+ (R10221, EC 1.1.1.343). Catalysed by 6-phosphogluconate dehydrogenase: gndA.
Step 4: D-Ribulose 5-phosphate <=> D-Xylulose 5-phosphate (R01529, EC 5.1.3.1). Catalysed by ribulose-phosphate 3-epimerase: GTO87_03870, rpe (GTO87_08435).
Step 5: From the product of step 3: D-Ribulose 5-phosphate <=> D-Ribose 5-phosphate. D-Ribose 5-phosphate <=> D-Ribulose 5-phosphate (R01056, EC 5.3.1.6). Catalysed by ribose 5-phosphate isomerase A: rpiA (GTO87_01590); ribose 5-phosphate isomerase B: rpiB (GTO87_08430).
Step 6: D-Ribose 5-phosphate + D-Xylulose 5-phosphate <=> Sedoheptulose 7-phosphate + D-Glyceraldehyde 3-phosphate. Sedoheptulose 7-phosphate + D-Glyceraldehyde 3-phosphate <=> D-Ribose 5-phosphate + D-Xylulose 5-phosphate (R01641, EC 2.2.1.1). Catalysed by transketolase: tkt (GTO87_04690), tkt (GTO87_08390).
Step 7: Sedoheptulose 7-phosphate + D-Glyceraldehyde 3-phosphate <=> D-Erythrose 4-phosphate + D-Fructose 6-phosphate (R08575, EC 2.2.1.2). Catalysed by transaldolase: fsa (GTO87_08395), fsa (GTO87_08885).
Step 8: D-Erythrose 4-phosphate + D-Xylulose 5-phosphate <=> D-Fructose 6-phosphate + D-Glyceraldehyde 3-phosphate. D-Fructose 6-phosphate + D-Glyceraldehyde 3-phosphate <=> D-Erythrose 4-phosphate + D-Xylulose 5-phosphate (R01067, EC 2.2.1.1). Catalysed by transketolase: tkt.
Step 9: D-Fructose 6-phosphate <=> alpha-D-Glucose 6-phosphate. alpha-D-Glucose 6-phosphate <=> D-Fructose 6-phosphate (R13199, EC 5.3.1.9). Catalysed by glucose-6-phosphate isomerase: GTO87_02305.
Step 10: alpha-D-Glucose 6-phosphate <=> beta-D-Glucose 6-phosphate (R02739, EC 5.3.1.9). Catalysed by glucose-6-phosphate isomerase: GTO87_02305.

## Formaldehyde assimilation, ribulose monophosphate pathway (module M00345, partly present)
Step 1: D-Ribulose 5-phosphate + Formaldehyde <=> D-arabino-Hex-3-ulose 6-phosphate. Reaction R05338. No gene is listed for this step.
Step 2: D-arabino-Hex-3-ulose 6-phosphate <=> D-Fructose 6-phosphate. Reaction R05339. No gene is listed for this step.
Step 3: D-Fructose 6-phosphate => D-Fructose 1,6-bisphosphate. ATP + D-Fructose 6-phosphate <=> ADP + D-Fructose 1,6-bisphosphate (R00756, EC 2.7.1.11). Catalysed by 6-phosphofructokinase 1: pfkA (GTO87_04250).
Step 4: D-Fructose 1,6-bisphosphate <=> D-Glyceraldehyde 3-phosphate. D-Fructose 1,6-bisphosphate <=> Glycerone phosphate + D-Glyceraldehyde 3-phosphate (R01068, EC 4.1.2.13). Catalysed by fructose-bisphosphate aldolase, class II: fba (GTO87_06755), GTO87_08640, GTO87_08645.

## Further reactions
- D-Ribose 5-phosphate <=> 5-Phospho-alpha-D-ribose 1-diphosphate. ATP + D-Ribose 5-phosphate <=> AMP + 5-Phospho-alpha-D-ribose 1-diphosphate (R01049, EC 2.7.6.1). Catalysed by ribose-phosphate pyrophosphokinase: prs (GTO87_00640), GTO87_01215.
- D-Fructose 1,6-bisphosphate => D-Fructose 6-phosphate. D-Fructose 1,6-bisphosphate + H2O <=> D-Fructose 6-phosphate + Orthophosphate (R00762, EC 3.1.3.11). Catalysed by fructose-1,6-bisphosphatase III: GTO87_02215.
- alpha-D-Glucose 6-phosphate <=> beta-D-Fructose 6-phosphate (R02740, EC 5.3.1.9). Catalysed by glucose-6-phosphate isomerase: GTO87_02305.
- D-Ribose <=> D-Ribose 5-phosphate. ATP + D-Ribose <=> ADP + D-Ribose 5-phosphate (R01051, EC 2.7.1.15). Catalysed by ribokinase: rbsK (GTO87_00270).
- alpha-D-Ribose 1-phosphate <=> D-Ribose 5-phosphate (R01057, EC 5.4.2.2). Catalysed by phosphoglucomutase: GTO87_02020.
- Deoxyribose <=> 2-Deoxy-D-ribose 5-phosphate. 2-Deoxy-D-ribose 5-phosphate + ADP <=> Deoxyribose + ATP (R02750, EC 2.7.1.15). Catalysed by ribokinase: rbsK.

## Modules complete in this genome
- Pentose phosphate pathway (Pentose phosphate cycle) (M00004)
- PRPP biosynthesis, ribose-5P => PRPP (M00005)
- Pentose phosphate pathway, oxidative phase, glucose-6P => ribulose-5P (M00006)
- Pentose phosphate pathway, non-oxidative phase, fructose-6P => ribose-5P (M00007)
